Organism: Digitaria exilis
Source: MapMan bin assignment (PLAZA 5.0)

Genes assigned to this bin (2):
- Dexi2A01G0011940
- Dexi2B01G0011230

MapMan bin: Protein modification > lipidation > glycophosphatidylinositol (GPI) anchor addition > GPI pre-assembly > mannosyltransferase-I complex > alpha-1,4-mannosyltransferase component PIG-M
Identifier: 18.3.4.1.3.1
Parent bin: Protein modification > lipidation > glycophosphatidylinositol (GPI) anchor addition > GPI pre-assembly > mannosyltransferase-I complex
